A KEGG organism pathway
Organism: Hymenobacter psoromatis (Prokaryotes > Bacteria > Bacteroidota > Hymenobacter)
Projected from a reference pathway through KEGG orthologs, so not all of it need apply to this organism.

Reaction sequence 1
(1) Oxaloacetate => Phosphoenolpyruvate. ATP + Oxaloacetate <=> ADP + Phosphoenolpyruvate + CO2 (R00341, EC 4.1.1.49). Catalysed by phosphoenolpyruvate carboxykinase (ATP): A0257_02285.
(2) Phosphoenolpyruvate <=> 2-Phospho-D-glycerate. 2-Phospho-D-glycerate <=> Phosphoenolpyruvate + H2O (R00658, EC 4.2.1.11). Catalysed by enolase 1/2/3: eno (A0257_17110).
(3) 2-Phospho-D-glycerate <=> 3-Phospho-D-glycerate (R01518, EC 5.4.2.11, 5.4.2.12). Catalysed by 2,3-bisphosphoglycerate-dependent phosphoglycerate mutase: gpmA (A0257_03305); 2,3-bisphosphoglycerate-independent phosphoglycerate mutase: A0257_10735.
(4) 3-Phospho-D-glycerate <=> 3-Phospho-D-glyceroyl phosphate. ATP + 3-Phospho-D-glycerate <=> ADP + 3-Phospho-D-glyceroyl phosphate (R01512, EC 2.7.2.3). Catalysed by phosphoglycerate kinase: pgk (A0257_21010).
(5) 3-Phospho-D-glyceroyl phosphate <=> D-Glyceraldehyde 3-phosphate. D-Glyceraldehyde 3-phosphate + Orthophosphate + NAD+ <=> 3-Phospho-D-glyceroyl phosphate + NADH + H+ (R01061, EC 1.2.1.12). Catalysed by glyceraldehyde 3-phosphate dehydrogenase (phosphorylating): A0257_22310.
(6) D-Glyceraldehyde 3-phosphate <=> Glycerone phosphate (R01015, EC 5.3.1.1). Catalysed by triosephosphate isomerase (TIM): A0257_23280, A0257_21890, A0257_08885.
(7) Glycerone phosphate + D-Glyceraldehyde 3-phosphate <=> D-Fructose 1,6-bisphosphate. D-Fructose 1,6-bisphosphate <=> Glycerone phosphate + D-Glyceraldehyde 3-phosphate (R01068, EC 4.1.2.13). Catalysed by fructose-bisphosphate aldolase, class I: A0257_21750, A0257_23060; fructose-bisphosphate aldolase, class II: A0257_20865.
(8) D-Fructose 1,6-bisphosphate => D-Fructose 6-phosphate. D-Fructose 1,6-bisphosphate + H2O <=> D-Fructose 6-phosphate + Orthophosphate (R00762, EC 3.1.3.11). Catalysed by fructose-1,6-bisphosphatase I: A0257_06995, A0257_02580.

Reaction sequence 2
(1) Pyruvate + Thiamin diphosphate => 2-(alpha-Hydroxyethyl)thiamine diphosphate. Pyruvate + Thiamin diphosphate <=> 2-(alpha-Hydroxyethyl)thiamine diphosphate + CO2 (R00014, EC 1.2.4.1). Catalysed by pyruvate dehydrogenase E1 component subunit alpha: A0257_14195; pyruvate dehydrogenase E1 component subunit beta: A0257_20020.
(2) 2-(alpha-Hydroxyethyl)thiamine diphosphate + Enzyme N6-(lipoyl)lysine <=> [Dihydrolipoyllysine-residue acetyltransferase] S-acetyldihydrolipoyllysine + Thiamin diphosphate (R03270, EC 1.2.4.1). Catalysed by pyruvate dehydrogenase E1 component subunit alpha: A0257_14195; pyruvate dehydrogenase E1 component subunit beta: A0257_20020.
(3) [Dihydrolipoyllysine-residue acetyltransferase] S-acetyldihydrolipoyllysine <=> Acetyl-CoA + Enzyme N6-(dihydrolipoyl)lysine. Acetyl-CoA + Enzyme N6-(dihydrolipoyl)lysine <=> CoA + [Dihydrolipoyllysine-residue acetyltransferase] S-acetyldihydrolipoyllysine (R02569, EC 2.3.1.12). Catalysed by pyruvate dehydrogenase E2 component (dihydrolipoyllysine-residue acetyltransferase): A0257_00965.
Alternative to steps 1-3: Pyruvate => Acetyl-CoA. Pyruvate + CoA + NAD+ <=> Acetyl-CoA + CO2 + NADH + H+ (R00209, EC 1.2.1.104). Catalysed by pyruvate dehydrogenase E1 component subunit alpha: A0257_14195; pyruvate dehydrogenase E1 component subunit beta: A0257_20020; dihydrolipoyl dehydrogenase: A0257_14440, A0257_05805; pyruvate dehydrogenase E2 component (dihydrolipoyllysine-residue acetyltransferase): A0257_00965.
(4) Enzyme N6-(dihydrolipoyl)lysine <=> Enzyme N6-(lipoyl)lysine. Enzyme N6-(dihydrolipoyl)lysine + NAD+ <=> Enzyme N6-(lipoyl)lysine + NADH + H+ (R07618, EC 1.8.1.4). Catalysed by dihydrolipoyl dehydrogenase: A0257_14440, A0257_05805.

Reaction sequence 3 (genes listed for only part of it)
(1) alpha-D-Glucose => alpha-D-Glucose 6-phosphate. Reaction R01786 or R02189 or R09085. No gene is listed for this step.
(2) alpha-D-Glucose 6-phosphate <=> D-Fructose 6-phosphate (R13199, EC 5.3.1.9). Catalysed by glucose-6-phosphate isomerase: A0257_20070.
(3) D-Fructose 6-phosphate => D-Fructose 1,6-bisphosphate. ATP + D-Fructose 6-phosphate <=> ADP + D-Fructose 1,6-bisphosphate (R00756, EC 2.7.1.11). Catalysed by 6-phosphofructokinase 1: A0257_00150.
(4) D-Fructose 1,6-bisphosphate <=> Glycerone phosphate + D-Glyceraldehyde 3-phosphate. Reaction R01068 (A0257_21750, A0257_23060, A0257_20865), as in step 7 of reaction sequence 1.
(5) Glycerone phosphate <=> D-Glyceraldehyde 3-phosphate. Reaction R01015 (A0257_23280, A0257_21890, A0257_08885), as in step 6 of reaction sequence 1.
(6) D-Glyceraldehyde 3-phosphate <=> 3-Phospho-D-glyceroyl phosphate. Reaction R01061 (A0257_22310), as in step 5 of reaction sequence 1.
(7) 3-Phospho-D-glyceroyl phosphate <=> 3-Phospho-D-glycerate. Reaction R01512 (pgk), as in step 4 of reaction sequence 1.
(8) 3-Phospho-D-glycerate <=> 2-Phospho-D-glycerate. Reaction R01518 (gpmA, A0257_10735), as in step 3 of reaction sequence 1.
(9) 2-Phospho-D-glycerate <=> Phosphoenolpyruvate. Reaction R00658 (eno), as in step 2 of reaction sequence 1.
(10) Phosphoenolpyruvate => Pyruvate. ATP + Pyruvate <=> ADP + Phosphoenolpyruvate (R00200, EC 2.7.1.40). Catalysed by pyruvate kinase: A0257_08925.

Further reactions
alpha-D-Glucose <=> beta-D-Glucose (R01602, EC 5.1.3.3). Catalysed by aldose 1-epimerase: A0257_02905, A0257_20930.
alpha-D-Glucose 6-phosphate <=> beta-D-Glucose 6-phosphate (R02739, EC 5.3.1.9). Catalysed by glucose-6-phosphate isomerase: A0257_20070.
alpha-D-Glucose 6-phosphate <=> beta-D-Fructose 6-phosphate (R02740, EC 5.3.1.9). Catalysed by glucose-6-phosphate isomerase: A0257_20070.
Acetate => Acetyl-CoA. ATP + Acetate + CoA <=> AMP + Diphosphate + Acetyl-CoA (R00235, EC 6.2.1.1). Catalysed by acetyl-CoA synthetase: A0257_02425.
Acetaldehyde <=> Acetate. Acetaldehyde + NAD+ + H2O <=> Acetate + NADH + H+ (R00710, EC 1.2.1.3). Catalysed by aldehyde dehydrogenase (NAD+): A0257_13680.
Acetaldehyde <=> Acetate. Acetaldehyde + NADP+ + H2O <=> Acetate + NADPH + H+ (R00711, EC 1.2.1.-). Catalysed by aldehyde dehydrogenase: A0257_19265.
Ethanol <=> Acetaldehyde. Ethanol + NADP+ <=> Acetaldehyde + NADPH + H+ (R00746, EC 1.1.1.2). Catalysed by alcohol dehydrogenase (NADP+): A0257_07670, A0257_06010.
D-Glucose 1-phosphate => alpha-D-Glucose. D-Glucose 1-phosphate + H2O <=> alpha-D-Glucose + Orthophosphate (R00947, EC 3.1.3.10). Catalysed by glucose-1-phosphatase: A0257_21030.
D-Glucose 1-phosphate <=> alpha-D-Glucose 6-phosphate (R00959, EC 5.4.2.2). Catalysed by phosphoglucomutase: A0257_23230, A0257_00905, A0257_21795.

The pathway described above: Glycolysis / Gluconeogenesis - Hymenobacter psoromatis
KEGG pathway hyp00010
Class: Metabolism > Carbohydrate metabolism

Modules complete in this genome
Glycolysis, core module involving three-carbon compounds (M00002)
Gluconeogenesis, oxaloacetate => fructose-6P (M00003)
Pyruvate oxidation, pyruvate => acetyl-CoA (M00307)
